Organism: Kushneria indalinina DSM 14324. Proteins placed by automatic annotation (unreviewed entries).

Sub-pathway: FAD from FMN
Step 1 of 1: FAD synthase (EC 2.7.7.2); riboflavin kinase (EC 2.7.1.26). Genes: C8D72_1378 (A0A3D9DUV6)
  FMN + ATP + H(+) = FAD + diphosphate [RHEA:17237]
  riboflavin + ATP = FMN + ADP + H(+) [RHEA:14357]

Pathway: FAD biosynthesis (cofactor biosynthesis) in Kushneria indalinina DSM 14324.
